UDP-alpha-D-glucuronate biosynthesis in Pedobacter cryophilus

Class: Nucleotide-sugar biosynthesis. Proteins placed by automatic annotation (unreviewed entries).

Sub-pathway: UDP-alpha-D-glucuronate from UDP-alpha-D-glucose
Step 1 of 1: UDP-glucose 6-dehydrogenase (EC 1.1.1.22). Genes: FA046_00090 (A0A4U1C440)
  UDP-alpha-D-glucose + 2 NAD(+) + H2O = UDP-alpha-D-glucuronate + 2 NADH + 3 H(+) [RHEA:23596]
